Organism: Williamsoniiplasma luminosum PIMN-1, genome GCF_002803985.1 (Mycoplasmota); 1 of 3 orthologous groups of one pathway present.

- LplA, Lipoate-protein ligase A (COG0095; EC 6.3.1.20): ELUMI_RS00050 (WP_035018943.1, 331 aa)
Not found in this genome: LipA (COG0320), LipB (COG0321)

Pathway or system: Lipoate biosynthesis.
